# Streptomycin biosynthesis - Aliinostoc sp. HNIBRCY26
KEGG pathway alih00521
Organism: Aliinostoc sp. HNIBRCY26 (Prokaryotes > Bacteria > Cyanobacteriota > Aliinostoc)
The steps and any description are KEGG's general ones. This genome's genes are matched to them by orthology.
Only part of this genome's gene assignments is listed here.
Class: Metabolism > Biosynthesis of other secondary metabolites

Streptomycin is an aminocyclitol-aminoglycoside antibiotic produced by Streptomyces griseus. Streptomycin consists of aminocyclitol (streptidine), 6-deoxyhexose (streptose), and N-methyl-L-glucosamine moieties, which are formed by independent biosynthetic pathways. All of the moieties are derived from D-glucose. The streptidine moiety is synthesized via myo-inositol, which is then oxidized at C-1 and transaminated to give scyllo-inosamine. After phosphorylation, the compound is transamidinated by arginine. The same procedure is repeated at the C-3 position. The streptose moiety is made from D-glucose via a dTDP-glucose pathway. The exact biosynthetic route for the N-methyl-L-glucosamine moiety is unknown, though the biosynthetic gene cluster have been proposed.

## Reactions
* dTDP-glucose => dTDP-4-oxo-6-deoxy-D-glucose. dTDP-glucose <=> dTDP-4-oxo-6-deoxy-D-glucose + H2O (R06513, EC 4.2.1.46). Catalysed by dTDP-glucose 4,6-dehydratase: rfbB (ACQFX9_02845).
